Regulon: Araha.8671s0003 targets
Species: Arabidopsis halleri
Database: PlantRegMap
Method: promoter motif matches that lie in conserved elements or pass the FunTFBS conservation filter

Targets with a functional binding site (FunTFBS) (15):
Araha.0897s0004 Araha.0138s0005 Araha.0863s0012 Araha.2190s0003 Araha.2190s0002 Araha.9877s0006 Araha.23599s0006 Araha.2048s0003 Araha.5144s0006 Araha.7109s0016 Araha.11408s0001 Araha.4414s0010 Araha.1403s0008 Araha.4414s0011 Araha.18750s0002

Targets with a motif in a conserved element (48):
Araha.6729s0001, Araha.17083s0001, Araha.1089s0010, Araha.24130s0005, Araha.4860s0006, Araha.7513s0010, Araha.48721s0003, Araha.4851s0003, Araha.5366s0017, Araha.3696s0005, Araha.0118s0008, Araha.58822s0003, Araha.4309s0005, Araha.9041s0002, Araha.6213s0001, Araha.24198s0004, Araha.10643s0021, Araha.3287s0010, Araha.4414s0027, Araha.7962s0004, Araha.18703s0007, Araha.14899s0003, Araha.36079s0002, Araha.9274s0001, Araha.10539s0007,
Araha.14754s0003, Araha.1486s0001, Araha.5588s0001, Araha.1261s0008, Araha.7109s0006, Araha.10872s0001, Araha.6394s0001, Araha.7254s0006, Araha.10643s0022, Araha.9041s0001, Araha.18459s0018, Araha.22650s0007, Araha.9312s0002, Araha.3806s0003, Araha.2903s0001, Araha.12133s0011, Araha.2482s0001, Araha.2991s0004, Araha.10374s0001, Araha.7406s0007, Araha.4860s0007, Araha.13428s0003, Araha.0091s0019
